# Pentose phosphate pathway - Shewanella litorisediminis
KEGG pathway slit00030
Organism: Shewanella litorisediminis (Prokaryotes > Bacteria > other Gammaproteobacteria > Shewanella)
Projected from a reference pathway through KEGG orthologs, so not all of it need apply to this organism.
Class: Metabolism > Carbohydrate metabolism

[Pentose phosphate pathway (Pentose phosphate cycle) (module M00004, complete in this genome)]
1) beta-D-Glucose 6-phosphate => D-Glucono-1,5-lactone 6-phosphate. beta-D-Glucose 6-phosphate + NADP+ <=> D-Glucono-1,5-lactone 6-phosphate + NADPH + H+ (R02736, EC 1.1.1.363, 1.1.1.49). Catalysed by glucose-6-phosphate 1-dehydrogenase: zwf (JQC75_09155). Alternatively: beta-D-Glucose 6-phosphate + NAD+ <=> D-Glucono-1,5-lactone 6-phosphate + NADH + H+ (R10907, EC 1.1.1.363). Catalysed by glucose-6-phosphate 1-dehydrogenase: zwf.
2) D-Glucono-1,5-lactone 6-phosphate => 6-Phospho-D-gluconate. D-Glucono-1,5-lactone 6-phosphate + H2O <=> 6-Phospho-D-gluconate (R02035, EC 3.1.1.31). Catalysed by 6-phosphogluconolactonase: pgl (JQC75_09150).
3) 6-Phospho-D-gluconate => D-Ribulose 5-phosphate. 6-Phospho-D-gluconate + NADP+ <=> D-Ribulose 5-phosphate + CO2 + NADPH + H+ (R01528, EC 1.1.1.44). Catalysed by 6-phosphogluconate dehydrogenase: gndA (JQC75_06700). Alternatively: 6-Phospho-D-gluconate + NAD+ <=> D-Ribulose 5-phosphate + CO2 + NADH + H+ (R10221, EC 1.1.1.343). Catalysed by 6-phosphogluconate dehydrogenase: gndA.
4) D-Ribulose 5-phosphate <=> D-Xylulose 5-phosphate (R01529, EC 5.1.3.1). Catalysed by ribulose-phosphate 3-epimerase: rpe (JQC75_17285).
5) From the product of step 3: D-Ribulose 5-phosphate <=> D-Ribose 5-phosphate. D-Ribose 5-phosphate <=> D-Ribulose 5-phosphate (R01056, EC 5.3.1.6). Catalysed by ribose 5-phosphate isomerase A: rpiA (JQC75_14175).
6) D-Ribose 5-phosphate + D-Xylulose 5-phosphate <=> Sedoheptulose 7-phosphate + D-Glyceraldehyde 3-phosphate. Sedoheptulose 7-phosphate + D-Glyceraldehyde 3-phosphate <=> D-Ribose 5-phosphate + D-Xylulose 5-phosphate (R01641, EC 2.2.1.1). Catalysed by transketolase: tkt (JQC75_14290).
7) Sedoheptulose 7-phosphate + D-Glyceraldehyde 3-phosphate <=> D-Erythrose 4-phosphate + D-Fructose 6-phosphate (R08575, EC 2.2.1.2). Catalysed by transaldolase: tal (JQC75_04335).
8) D-Erythrose 4-phosphate + D-Xylulose 5-phosphate <=> D-Fructose 6-phosphate + D-Glyceraldehyde 3-phosphate. D-Fructose 6-phosphate + D-Glyceraldehyde 3-phosphate <=> D-Erythrose 4-phosphate + D-Xylulose 5-phosphate (R01067, EC 2.2.1.1). Catalysed by transketolase: tkt.
9) D-Fructose 6-phosphate <=> alpha-D-Glucose 6-phosphate. alpha-D-Glucose 6-phosphate <=> D-Fructose 6-phosphate (R13199, EC 5.3.1.9). Catalysed by glucose-6-phosphate isomerase: pgi (JQC75_04330).
10) alpha-D-Glucose 6-phosphate <=> beta-D-Glucose 6-phosphate (R02739, EC 5.3.1.9). Catalysed by glucose-6-phosphate isomerase: pgi.

[Entner-Doudoroff pathway, glucose-6P => glyceraldehyde-3P + pyruvate (module M00008, complete in this genome)]
1) beta-D-Glucose 6-phosphate => D-Glucono-1,5-lactone 6-phosphate. Reaction R02736 (zwf), as in step 1 of module M00004.
2) D-Glucono-1,5-lactone 6-phosphate => 6-Phospho-D-gluconate. Reaction R02035 (pgl), as in step 2 of module M00004.
3) 6-Phospho-D-gluconate => 2-Dehydro-3-deoxy-6-phospho-D-gluconate. 6-Phospho-D-gluconate <=> 2-Dehydro-3-deoxy-6-phospho-D-gluconate + H2O (R02036, EC 4.2.1.12). Catalysed by phosphogluconate dehydratase: JQC75_09145.
4) 2-Dehydro-3-deoxy-6-phospho-D-gluconate <=> D-Glyceraldehyde 3-phosphate + Pyruvate (R05605, EC 4.1.2.14). Catalysed by 2-dehydro-3-deoxyphosphogluconate aldolase / (4S)-4-hydroxy-2-oxoglutarate aldolase: JQC75_09140.

[Further reactions]
  D-Fructose 1,6-bisphosphate <=> D-Glyceraldehyde 3-phosphate. D-Fructose 1,6-bisphosphate <=> Glycerone phosphate + D-Glyceraldehyde 3-phosphate (R01068, EC 4.1.2.13). Catalysed by fructose-bisphosphate aldolase, class II: JQC75_14275.
  D-Ribose 5-phosphate <=> 5-Phospho-alpha-D-ribose 1-diphosphate. ATP + D-Ribose 5-phosphate <=> AMP + 5-Phospho-alpha-D-ribose 1-diphosphate (R01049, EC 2.7.6.1). Catalysed by ribose-phosphate pyrophosphokinase: JQC75_13330.
  D-Xylulose 5-phosphate => D-Glyceraldehyde 3-phosphate. D-Xylulose 5-phosphate + Orthophosphate <=> Acetyl phosphate + D-Glyceraldehyde 3-phosphate + H2O (R01621, EC 4.1.2.9). Catalysed by xylulose-5-phosphate/fructose-6-phosphate phosphoketolase: JQC75_04350.
  D-Fructose 1,6-bisphosphate => D-Fructose 6-phosphate. D-Fructose 1,6-bisphosphate + H2O <=> D-Fructose 6-phosphate + Orthophosphate (R00762, EC 3.1.3.11). Catalysed by fructose-1,6-bisphosphatase I: JQC75_02770.
  alpha-D-Glucose 6-phosphate <=> beta-D-Fructose 6-phosphate (R02740, EC 5.3.1.9). Catalysed by glucose-6-phosphate isomerase: pgi.
  alpha-D-Ribose 1-phosphate <=> D-Ribose 5-phosphate (R01057, EC 5.4.2.2, 5.4.2.7). Catalysed by phosphoglucomutase: JQC75_08515; phosphopentomutase: JQC75_04665.
  2-Deoxy-D-ribose 1-phosphate <=> 2-Deoxy-D-ribose 5-phosphate (R02749, EC 5.4.2.7). Catalysed by phosphopentomutase: JQC75_04665.
  2-Deoxy-D-ribose 5-phosphate <=> D-Glyceraldehyde 3-phosphate. 2-Deoxy-D-ribose 5-phosphate <=> D-Glyceraldehyde 3-phosphate + Acetaldehyde (R01066, EC 4.1.2.4). Catalysed by deoxyribose-phosphate aldolase: deoC (JQC75_04655).

[Modules complete in this genome]
  Pentose phosphate pathway (Pentose phosphate cycle) (M00004)
  PRPP biosynthesis, ribose-5P => PRPP (M00005)
  Pentose phosphate pathway, oxidative phase, glucose-6P => ribulose-5P (M00006)
  Pentose phosphate pathway, non-oxidative phase, fructose-6P => ribose-5P (M00007)
  Entner-Doudoroff pathway, glucose-6P => glyceraldehyde-3P + pyruvate (M00008)
